# Glycerophospholipid metabolism - Bacillus halotolerans
KEGG pathway bht00564
Organism: Bacillus halotolerans (Prokaryotes > Bacteria > Bacilli > Bacillus)
Genes are placed on KEGG's reference pathway by orthology. The organism may not use every step.
Only part of this genome's gene assignments is listed here.
Class: Metabolism > Lipid metabolism

Reactions:
* CDP-diacylglycerol => Phosphatidylserine. CDP-diacylglycerol + L-Serine <=> CMP + Phosphatidylserine (R01800, EC 2.7.8.8). Catalysed by CDP-diacylglycerol---serine O-phosphatidyltransferase: pssA (DIC78_08885).
* 1,2-Diacyl-sn-glycerol => Phosphatidate. ATP + 1,2-Diacyl-sn-glycerol <=> ADP + Phosphatidate (R02240, EC 2.7.1.107). Catalysed by diacylglycerol kinase (ATP): DIC78_06475.
* sn-Glycero-3-phosphocholine => sn-Glycerol 3-phosphate + Choline. sn-Glycero-3-phosphocholine + H2O <=> Choline + sn-Glycerol 3-phosphate (R01030, EC 3.1.4.46). Catalysed by glycerophosphoryl diester phosphodiesterase: DIC78_19365.
* 1-Acyl-sn-glycerol 3-phosphate => Phosphatidate. Phosphatidate + CoA <=> 1-Acyl-sn-glycerol 3-phosphate + Acyl-CoA (R02241, EC 2.3.1.51). Catalysed by 1-acyl-sn-glycerol-3-phosphate acyltransferase: DIC78_04875.
* sn-Glycerol 3-phosphate => CDP-glycerol. CTP + sn-Glycerol 3-phosphate <=> Diphosphate + CDP-glycerol (R00856, EC 2.7.7.39). Catalysed by glycerol-3-phosphate cytidylyltransferase: tagD (DIC78_13200).
* sn-Glycerol 3-phosphate => 1-Acyl-sn-glycerol 3-phosphate. Acyl phosphate + sn-Glycerol 3-phosphate <=> 1-Acyl-sn-glycerol 3-phosphate + Orthophosphate (R12241, EC 2.3.1.275). Catalysed by acyl phosphate:glycerol-3-phosphate acyltransferase: DIC78_00150.
* sn-Glycero-3-phosphoethanolamine => Ethanolamine + sn-Glycerol 3-phosphate. sn-Glycero-3-phosphoethanolamine + H2O <=> Ethanolamine + sn-Glycerol 3-phosphate (R01470, EC 3.1.4.46). Catalysed by glycerophosphoryl diester phosphodiesterase: DIC78_19365.
* CDP-diacylglycerol => Phosphatidylglycerophosphate. CDP-diacylglycerol + sn-Glycerol 3-phosphate <=> CMP + Phosphatidylglycerophosphate (R01801, EC 2.7.8.5). Catalysed by CDP-diacylglycerol---glycerol-3-phosphate 3-phosphatidyltransferase: pgsA (DIC78_00935).
* Phosphatidylglycerol => Cardiolipin. 2 Phosphatidylglycerol <=> Cardiolipin + Glycerol (R07390, EC 2.7.8.-). Catalysed by cardiolipin synthase A/B: cls (DIC78_12365), cls (DIC78_12390), cls (DIC78_12710).

Modules complete in this genome:
* Phosphatidylethanolamine (PE) biosynthesis, PA => PS => PE (M00093)
